Upstream protein: Ppm1d
Organism: Mus musculus (translated from human by orthology)
Modification: phosphorylation
Evidence: text mining, prediction, high-throughput screens or automatic expansion of pathway diagrams; not curated as such by hand; the effect may be indirect
Protein name: Protein phosphatase 1D

Proteins and sites reported downstream:
1. Atm: Ser1993 [REACH; PMID 16949371]
2. Chek1: Ser317 [REACH; PMID 23396447]
3. Cxcr4: Ser346 [REACH, Sparser; PMID 24632620, 27713908]
4. Gsk3b: Ser9 [REACH; PMID 27121065]
5. Kdm1a: Ser132 [REACH; PMID 25999347]; Ser138 [REACH; PMID 25999347]
6. Npm1: Ser4 [REACH; PMID 27619510]; Thr198 [REACH; PMID 27619510]
7. Rbm38: Ser193 [REACH; PMID 25823026, 28794999]
8. Runx2: Ser432 [Reactome]
9. Tp53: Ser37 [REACH; PMID 23666059]
10. Ulk1: Ser637 [REACH; PMID 27670885]